XMP biosynthesis via de novo pathway in Butyrivibrio proteoclasticus B316

Class: Purine metabolism. Proteins placed by automatic annotation (unreviewed entries).

Sub-pathway: XMP from IMP
Step 1 of 1: IMP dehydrogenase (EC 1.1.1.205). Genes: guaB (bpr_I2437, E0RZQ4)
  IMP + NAD(+) + H2O = XMP + NADH + H(+) [RHEA:11708]
